DUMP biosynthesis in Leucobacter chromiiresistens

Class: Pyrimidine metabolism. Proteins placed by automatic annotation (unreviewed entries).

Sub-pathway: dUMP from dCTP
Step 1 of 1: dCTP deaminase (dUMP-forming) (EC 3.5.4.30). Genes: dcd (NS354_11295, A0A147EDH1)
  dCTP + 2 H2O = dUMP + NH4(+) + diphosphate [RHEA:19205]

Sub-pathway: dUMP from dCTP (dUTP route)
Step 2 of 2: dUTP diphosphatase (EC 3.6.1.23). Genes: dut (NS354_05970, A0A147EPD0)
  dUTP + H2O = dUMP + diphosphate + H(+) [RHEA:10248]
